Organism: Streptosporangium roseum DSM 43021. Proteins placed by automatic annotation (unreviewed entries).

Sub-pathway: FMN from riboflavin (ATP route)
Step 1 of 1: riboflavin kinase (EC 2.7.1.26); FAD synthase (EC 2.7.7.2). Genes: Sros_2129 (D2AXU3)
  riboflavin + ATP = FMN + ADP + H(+) [RHEA:14357]
  FMN + ATP + H(+) = FAD + diphosphate [RHEA:17237]

Pathway: FMN biosynthesis (cofactor biosynthesis) in Streptosporangium roseum DSM 43021.
